Organism: Arabidopsis thaliana
Source: MapMan bin assignment (Mercator4 X4, Ensembl Plants 39)

Genes assigned to this bin (2):
- LCD (Pyridoxal phosphate (PLP)-dependent transferases superfamily protein)
- AT5G26600 (Pyridoxal phosphate (PLP)-dependent transferases superfamily protein)

MapMan bin: Amino acid metabolism > degradation > cysteine > cysteine desulfhydrase
Identifier: 4.2.6.3
Parent bin: Amino acid metabolism > degradation > cysteine
